MapMan bin: Protein homeostasis > ubiquitin-proteasome system > 26S proteasome > 19S regulatory particle > non-ATPase components > regulatory component RPN13
Species: Arabidopsis thaliana
Database: MapMan bin assignment (PLAZA 5.0)
Identifier: 19.2.5.2.2.12
Parent bin: Protein homeostasis > ubiquitin-proteasome system > 26S proteasome > 19S regulatory particle > non-ATPase components

Genes assigned to this bin (1):
- RPN13 (regulatory particle non-ATPase 13)
